Adenosylcobalamin biosynthesis in Photobacterium lutimaris

Class: Cofactor biosynthesis. Proteins placed by automatic annotation (unreviewed entries).

Sub-pathway: adenosylcobalamin from cob(II)yrinate a,c-diamide
Step 2 of 7: corrinoid adenosyltransferase (EC 2.5.1.17). Genes: cobO (C9I99_14250, A0A2T3IXU3)
  2 cob(II)yrinate a,c diamide + reduced [electron-transfer flavoprotein] + 2 ATP = 2 adenosylcob(III)yrinate a,c-diamide + 2 triphosphate + oxidized [electron-transfer flavoprotein] + 3 H(+) [RHEA:11528]
  2 cob(II)alamin + reduced [electron-transfer flavoprotein] + 2 ATP = 2 adenosylcob(III)alamin + 2 triphosphate + oxidized [electron-transfer flavoprotein] + 3 H(+) [RHEA:28671]
Step 5 of 7: adenosylcobinamide-phosphate guanylyltransferase (EC 2.7.7.62); adenosylcobinamide kinase (EC 2.7.1.156). Genes: C9I99_02910 (A0A2T3J3V8)
  adenosylcob(III)inamide phosphate + GTP + H(+) = adenosylcob(III)inamide-GDP + diphosphate [RHEA:22712]
  adenosylcob(III)inamide + GTP = adenosylcob(III)inamide phosphate + GDP + H(+) [RHEA:15765]
  adenosylcob(III)inamide + ATP = adenosylcob(III)inamide phosphate + ADP + H(+) [RHEA:15769]
Step 7 of 7: adenosylcobinamide-GDP ribazoletransferase (EC 2.7.8.26). Genes: cobS (C9I99_14255, A0A2T3IXT2)
  alpha-ribazole 5'-phosphate + adenosylcob(III)inamide-GDP = adenosylcob(III)alamin 5'-phosphate + GMP + H(+) [RHEA:23560]
  alpha-ribazole + adenosylcob(III)inamide-GDP = adenosylcob(III)alamin + GMP + H(+) [RHEA:16049]

Sub-pathway: precorrin-2 from uroporphyrinogen III
Step 1 of 1: uroporphyrinogen-III C-methyltransferase (EC 2.1.1.107); precorrin-2 dehydrogenase (EC 1.3.1.76); sirohydrochlorin ferrochelatase (EC 4.99.1.4). Genes: cobA (C9I99_22465, A0A2T3ISJ8)
  uroporphyrinogen III + 2 S-adenosyl-L-methionine = precorrin-2 + 2 S-adenosyl-L-homocysteine + H(+) [RHEA:32459]
  precorrin-2 + NAD(+) = sirohydrochlorin + NADH + 2 H(+) [RHEA:15613]
  siroheme + 2 H(+) = sirohydrochlorin + Fe(2+) [RHEA:24360]

Not placed at a step:
Other members. Genes: C9I99_20800 (A0A2T3IUB0), cobQ (C9I99_02920, A0A2T3J3V4)
